Tricarboxylic acid cycle in Caballeronia fortuita

Class: Carbohydrate metabolism. Proteins placed by automatic annotation (unreviewed entries).

Sub-pathway: isocitrate from oxaloacetate
Step 1 of 2: citrate synthase (unknown stereospecificity) (EC 2.3.3.16); citrate (Si)-synthase (EC 2.3.3.1). Genes: AWB77_05533 (A0A158DPM4)
  oxaloacetate + acetyl-CoA + H2O = citrate + CoA + H(+) [RHEA:16845]
Step 2 of 2: aconitate hydratase (EC 4.2.1.3); 2-methylisocitrate dehydratase (EC 4.2.1.99). Genes: AWB77_02592 (A0A158BAS6), AWB77_05892 (A0A158DW20)
  citrate = D-threo-isocitrate [RHEA:10336]
  (2S,3R)-3-hydroxybutane-1,2,3-tricarboxylate = 2-methyl-cis-aconitate + H2O [RHEA:17941]

Sub-pathway: succinate from succinyl-CoA (ligase route)
Step 1 of 1: succinate--CoA ligase (ADP-forming) (EC 6.2.1.5); succinate--CoA ligase (GDP-forming) (EC 6.2.1.4). Genes: sucD (AWB77_00802, A0A157ZI74), sucC (AWB77_00801, A0A157ZJU4), sucD (AWB77_05632, A0A158DPW3), sucC (AWB77_05633, A0A158DR22)
  succinate + ATP + CoA = succinyl-CoA + ADP + phosphate [RHEA:17661]
  GTP + succinate + CoA = succinyl-CoA + GDP + phosphate [RHEA:22120]

Sub-pathway: fumarate from succinate (eukaryal route)
Step 1 of 1: succinate dehydrogenase (EC 1.3.5.1). Genes: AWB77_06891 (A0A158EAS9)
  a quinone + succinate = fumarate + a quinol [RHEA:40523]

Sub-pathway: (S)-malate from fumarate
Step 1 of 1: fumarate hydratase (EC 4.2.1.2). Genes: fumC (AWB77_04202, A0A158CJ80)
  (S)-malate = fumarate + H2O [RHEA:12460]

Not placed at a step:
Other members. Genes: AWB77_05897 (A0A158DWC5), AWB77_06892 (A0A158EBV1)
